Gluconeogenesis in Staphylococcus aureus subsp. aureus USA300

Class: Carbohydrate biosynthesis. Proteins placed by automatic annotation (unreviewed entries).

Member: L-serine ammonia-lyase (EC 4.3.1.17). Genes: sdaAB (SAUSA300_2470, A0A0H2XGD2)
  L-serine = pyruvate + NH4(+) [RHEA:19169]
